Organism: Schrenkiella parvula
Source: MapMan bin assignment (PLAZA 5.0)

Precursor exporter (1):
Sp3g11390

MapMan bin: Cell wall organisation > sporopollenin > export
Identifier: 21.8.2
Parent bin: Cell wall organisation > sporopollenin
Child terms with annotated genes: Cell wall organisation > sporopollenin > export > sporopollenin precursor exporter (1)
